L-threonine biosynthesis in Peptostreptococcus stomatis DSM 17678

Class: Amino-acid biosynthesis. Proteins placed by automatic annotation (unreviewed entries).

Sub-pathway: L-threonine from L-aspartate
Step 1 of 5: aspartate kinase (EC 2.7.2.4). Genes: HMPREF0634_0780 (E0E129), HMPREF0634_0195 (E0E1Q8)
  L-aspartate + ATP = 4-phospho-L-aspartate + ADP [RHEA:23776]
Step 2 of 5: aspartate-semialdehyde dehydrogenase (EC 1.2.1.11). Genes: asd (HMPREF0634_0784, E0E133), asd (HMPREF0634_0194, E0E1Q7)
  L-aspartate 4-semialdehyde + phosphate + NADP(+) = 4-phospho-L-aspartate + NADPH + H(+) [RHEA:24284]
Step 3 of 5: homoserine dehydrogenase (EC 1.1.1.3). Genes: HMPREF0634_0783 (E0E132)
  L-homoserine + NADP(+) = L-aspartate 4-semialdehyde + NADPH + H(+) [RHEA:15761]
Step 4 of 5: homoserine kinase (EC 2.7.1.39). Genes: thrB (HMPREF0634_0781, E0E130)
  L-homoserine + ATP = O-phospho-L-homoserine + ADP + H(+) [RHEA:13985]
Step 5 of 5: threonine synthase (EC 4.2.3.1). Genes: thrC (HMPREF0634_0782, E0E131)
  O-phospho-L-homoserine + H2O = L-threonine + phosphate [RHEA:10840]
